Organism: Pan troglodytes

Ligands in cell-cell communication lists:
- ANGPT1: listed by ConnectomeDB2025; inferred from the human pair; PMID 12427764, 8980223, 8980224, 9723709
- ANGPT2: listed by ConnectomeDB2025; inferred from the human pair; PMID 9204896, 9723709
- ANGPT4: listed by ConnectomeDB2025; inferred from the human pair; PMID 10051567, 15284220
- ANGPTL1: listed by ConnectomeDB2025; inferred from the human pair; PMID 10051567
- PROC: listed by ConnectomeDB2025; inferred from the human pair; PMID 28005151
- SVEP1: listed by ConnectomeDB2025; inferred from the human pair; PMID 37097004

Receptor: TEK